Organism: Trochodendron aralioides
Source: MapMan bin assignment (PLAZA 5.0)

Violaxanthin de-epoxidase (1):
TAR362G0441

Zeaxanthin epoxidase (5):
TAR376G0016, TAR628G0235, TAR633G2681, TAR376G0143, TAR628G1519

MapMan bin: Photosynthesis > photophosphorylation > photosystem II > photosynthetic acclimation > non-photochemical quenching (NPQ) > qE/qZ-type quenching > xanthophyll cycle
Identifier: 1.1.1.5.3.1.2
Parent bin: Photosynthesis > photophosphorylation > photosystem II > photosynthetic acclimation > non-photochemical quenching (NPQ) > qE/qZ-type quenching
Child terms with annotated genes: Photosynthesis > photophosphorylation > photosystem II > photosynthetic acclimation > non-photochemical quenching (NPQ) > qE/qZ-type quenching > xanthophyll cycle > violaxanthin de-epoxidase (VDE) (1); Photosynthesis > photophosphorylation > photosystem II > photosynthetic acclimation > non-photochemical quenching (NPQ) > qE/qZ-type quenching > xanthophyll cycle > zeaxanthin epoxidase (ZEP) (5)
